Organism: Ventosimonas gracilis. Proteins placed by automatic annotation (unreviewed entries).

Member: aconitate hydratase (EC 4.2.1.3); 2-methylcitrate dehydratase (EC 4.2.1.79). Genes: prpD (AXE65_04655, A0A139SQG4)
  citrate = D-threo-isocitrate [RHEA:10336]
  (2S,3S)-2-methylcitrate = 2-methyl-cis-aconitate + H2O [RHEA:17725]
Member: aconitate hydratase (EC 4.2.1.3); 2-methylisocitrate dehydratase (EC 4.2.1.99). Genes: AXE65_03010 (A0A139SSE1)
  citrate = D-threo-isocitrate [RHEA:10336]
  (2S,3R)-3-hydroxybutane-1,2,3-tricarboxylate = 2-methyl-cis-aconitate + H2O [RHEA:17941]
Member: methylisocitrate lyase (EC 4.1.3.30). Genes: prpB (AXE65_04675, A0A139SQH7)
  (2S,3R)-3-hydroxybutane-1,2,3-tricarboxylate = pyruvate + succinate [RHEA:16809]

Pathway: propanoate degradation (organic acid metabolism) in Ventosimonas gracilis.
